chlorogenic acid biosynthesis II

Organism: Zea mays
Source: CornCyc table of 20230103 (computationally predicted pathway/genome database)

Reactions in order:
1. L-quinate + (E)-4-coumaroyl-CoA => trans-5-O-(4-coumaroyl)-D-quinate + coenzyme A (EC 2.3.1.133; RXN-2601)
   enzyme: hydroxycinnamoyl-CoA quinate hydroxycinnamoyltransferase, encoded by Zm00001eb180060
2. H+ + trans-5-O-(4-coumaroyl)-D-quinate + dioxygen + NADPH => chlorogenate + H2O + NADP+ (EC 1.14.13.36; 1.14.13.36-RXN)
   enzyme: trans-5-O-(4-coumaroyl)-D-quinate,NADPH:oxygen oxidoreductase (3-hydroxylating), encoded by Zm00001eb001420, Zm00001eb048540, Zm00001eb094980, Zm00001eb124660, Zm00001eb150550, Zm00001eb291460
3. shikimate + (E)-4-coumaroyl-CoA => 4-coumaroylshikimate + coenzyme A (EC 2.3.1.133; 2.3.1.133-RXN)
   enzyme: shikimate O-hydroxycinnamoyltransferase, encoded by Zm00001eb038890, Zm00001eb078220, Zm00001eb098190, Zm00001eb124150, Zm00001eb124170, Zm00001eb124190, Zm00001eb125070, Zm00001eb125080, Zm00001eb134960, Zm00001eb186310, Zm00001eb246860, Zm00001eb268400, Zm00001eb374550
4. 4-coumaroylshikimate + NADPH + dioxygen + H+ => 5-O-caffeoylshikimate + NADP+ + H2O (EC 1.14.13.36; RXN-2581)
   enzyme: p-coumaroyl ester 3'-hydroxylase, encoded by Zm00001eb001420, Zm00001eb048540, Zm00001eb094980, Zm00001eb124660, Zm00001eb150550, Zm00001eb291460

Genes (20): Zm00001eb180060, Zm00001eb001420, Zm00001eb048540, Zm00001eb094980, Zm00001eb124660, Zm00001eb150550, Zm00001eb291460, Zm00001eb038890, Zm00001eb078220, Zm00001eb098190, Zm00001eb124150, Zm00001eb124170, Zm00001eb124190, Zm00001eb125070, Zm00001eb125080, Zm00001eb134960, Zm00001eb186310, Zm00001eb246860, Zm00001eb268400, Zm00001eb374550

Identifier: PWY-6040
Pathway class: Cinnamate Biosynthesis
Evidence in the reference record: computational

Summary (from the reference record of this pathway):
Chlorogenic acid 5-O-caffeoyl-D-quinic acid of the most widespread hydroxycinnamic acid derivatives in the plant kingdom. Their physiological roles include defense, disease resistance and role in growth regulation [PMID 2821918]. The reaction is strictly dependent on molecular oxygen and on NADPH as reducing cofactor. only one enzyme species which is responsible for the hydroxylation of the 5-O-(4-coumaric) esters of both D-quinate and shikimate. The activity of this enzyme is greatly increased by in vivo irradiation of the cells with blue/uv light. Biosynthesis of the predominant caffeic acid conjugates in carrot Daucus carota cells occurs via the corresponding 4-coumaric acid esters. Thus, in this system, 5-O-(4-coumaroyl)-D-quinate can be seen as the final intermediate in the chlorogenic acid pathway.
